Molybdopterin biosynthesis in Amblyomma americanum

Class: Cofactor biosynthesis. Proteins placed by automatic annotation (unreviewed entries).

Member: cyclic pyranopterin monophosphate synthase (EC 4.6.1.17). Genes: A0A0C9R123
  (8S)-3',8-cyclo-7,8-dihydroguanosine 5'-triphosphate = cyclic pyranopterin phosphate + diphosphate [RHEA:49580]
Other members. Genes: A0A0C9SC32
